# Galactose metabolism - Hymenobacter sediminicola
KEGG pathway hsk00052
Organism: Hymenobacter sediminicola (Prokaryotes > Bacteria > Bacteroidota > Hymenobacter)
Derived from the reference map by orthology, which does not show that the pathway is active here.
Only part of this genome's gene assignments is listed here.
Class: Metabolism > Carbohydrate metabolism

Galactose degradation, Leloir pathway, galactose => alpha-D-glucose-1P (module M00632, complete in this genome)
Step 1: D-Galactose <=> alpha-D-Galactose (R10619, EC 5.1.3.3). Catalysed by aldose 1-epimerase: H4317_07025.
Step 2: alpha-D-Galactose => alpha-D-Galactose 1-phosphate. ATP + alpha-D-Galactose <=> ADP + alpha-D-Galactose 1-phosphate (R01092, EC 2.7.1.6). Catalysed by galactokinase: galK (H4317_18325).
Step 3: alpha-D-Galactose 1-phosphate + UDP-glucose <=> UDP-alpha-D-galactose + D-Glucose 1-phosphate. UDP-glucose + alpha-D-Galactose 1-phosphate <=> D-Glucose 1-phosphate + UDP-alpha-D-galactose (R00955, EC 2.7.7.12). Catalysed by UDPglucose--hexose-1-phosphate uridylyltransferase: H4317_18320.
Step 4: UDP-alpha-D-galactose <=> UDP-glucose. UDP-glucose <=> UDP-alpha-D-galactose (R00291, EC 5.1.3.2). Catalysed by UDP-glucose 4-epimerase: galE (H4317_18700).

Further reactions
  UDP-alpha-D-galactose <=> UDP-alpha-D-galactofuranose (R00505, EC 5.4.99.9). Catalysed by UDP-galactopyranose mutase: glf (H4317_03705).
  D-Tagatose 6-phosphate <=> D-Tagatose 1,6-bisphosphate. D-Tagatose 6-phosphate + ATP <=> D-Tagatose 1,6-bisphosphate + ADP (R03236, EC 2.7.1.11). Catalysed by 6-phosphofructokinase 1: pfkA (H4317_07825); 6-phosphofructokinase 2: H4317_16205.
  D-Tagatose 6-phosphate <=> D-Tagatose 1,6-bisphosphate. CTP + D-Tagatose 6-phosphate <=> CDP + D-Tagatose 1,6-bisphosphate (R03237, EC 2.7.1.11). Catalysed by 6-phosphofructokinase 1: pfkA; 6-phosphofructokinase 2: H4317_16205.
  D-Tagatose 6-phosphate <=> D-Tagatose 1,6-bisphosphate. UTP + D-Tagatose 6-phosphate <=> UDP + D-Tagatose 1,6-bisphosphate (R03238, EC 2.7.1.11). Catalysed by 6-phosphofructokinase 1: pfkA; 6-phosphofructokinase 2: H4317_16205.
  D-Tagatose 6-phosphate <=> D-Tagatose 1,6-bisphosphate. ITP + D-Tagatose 6-phosphate <=> IDP + D-Tagatose 1,6-bisphosphate (R03239, EC 2.7.1.11). Catalysed by 6-phosphofructokinase 1: pfkA; 6-phosphofructokinase 2: H4317_16205.
  Lactose => alpha-D-Glucose + D-Galactose. Lactose + H2O <=> alpha-D-Glucose + D-Galactose (R01678, EC 3.2.1.23). Catalysed by beta-galactosidase: H4317_12465.
  Galactan => D-Galactose. Galactan + H2O <=> D-Galactose + Galactan (R01105, EC 3.2.1.23). Catalysed by beta-galactosidase: H4317_12465.
  Sucrose => D-Glucose + D-Fructose. Sucrose + H2O <=> D-Fructose + D-Glucose (R00801, EC 3.2.1.20). Catalysed by alpha-glucosidase: H4317_06010.
  D-Glucose 1-phosphate <=> alpha-D-Glucose 6-phosphate (R00959, EC 5.4.2.2). Catalysed by phosphoglucomutase: H4317_07310.

Modules complete in this genome
  Galactose degradation, Leloir pathway, galactose => alpha-D-glucose-1P (M00632)
  UDP-Gal biosynthesis, Gal => UDP-Gal (M00554)
  UDP-Galf biosynthesis, UDP-Glc => UDP-Galf (M01004)
